MapMan bin: Protein biosynthesis > ribosome biogenesis > small ribosomal subunit (SSU) > SSU proteome > component RPS17
Species: Arabidopsis thaliana
Database: MapMan bin assignment (PLAZA 5.0)
Identifier: 17.1.3.1.19
Parent bin: Protein biosynthesis > ribosome biogenesis > small ribosomal subunit (SSU) > SSU proteome

Genes assigned to this bin (4):
- AT2G04390 (Ribosomal S17 family protein)
- AT2G05220 (Ribosomal S17 family protein)
- AT3G10610 (Ribosomal S17 family protein)
- AT5G04800 (Ribosomal S17 family protein)
